Type V secretion system in Xylella fastidiosa 9a5c

Genome GCF_000006725.1 (Gammaproteobacteria); 4 of 4 orthologous groups present.

- FhaC, Two-partner (type Vb) secretion system  protein, HlyB/FhaC/ShlB/HecB family (COG2831): XF_RS11105 (WP_031338067.1, 581 aa)
- TamB, Autotransporter translocation and assembly protein TamB (COG2911): XF_RS05220 (WP_010893740.1, 1273 aa)
- Hia, Type Vc autotransporter adhesin, Ata/Hia family (COG5295): XF_RS06405 (WP_010894017.1, 1004 aa), XF_RS06465 (WP_010894030.1, 2059 aa), XF_RS08585 (WP_042463289.1, 1190 aa)
- EstA, Secreted esterase EstA, contains T5SS autotransporter beta-barrel domain (COG5571): XF_RS03320 (WP_010893304.1, 597 aa)
